1,6-anhydro-N-acetylmuramate degradation in Vibrio navarrensis

Class: Amino-sugar metabolism. Proteins placed by automatic annotation (unreviewed entries).

Member: anhydro-N-acetylmuramic acid kinase (EC 2.7.1.170). Genes: anmK (EA26_03580, A0A099MEY1)
  1,6-anhydro-N-acetyl-beta-muramate + ATP + H2O = N-acetyl-D-muramate 6-phosphate + ADP + H(+) [RHEA:24952]
Member: N-acetylmuramic acid 6-phosphate etherase (EC 4.2.1.126). Genes: murQ (EA26_09480, A0A099LVT1)
  N-acetyl-D-muramate 6-phosphate + H2O = N-acetyl-D-glucosamine 6-phosphate + (R)-lactate [RHEA:26410]
